# Scyl1
Organism: Mus musculus (translated from human by orthology)
Modification: phosphorylation
Evidence: text mining, prediction, high-throughput screens or automatic expansion of pathway diagrams; not curated as such by hand; the effect may be indirect
Protein name: N-terminal kinase-like protein

Proteins and sites reported downstream:
- Dgcr8: Thr279 [PhosphoNetworks]; Ser377 [PhosphoNetworks]